A KEGG organism pathway
Organism: Alicyclobacillus fastidiosus (Prokaryotes > Bacteria > Bacilli > Alicyclobacillus)
Genes are placed on KEGG's reference pathway by orthology. The organism may not use every step.

[Reactions]
L-Aspartate => 4-Phospho-L-aspartate. ATP + L-Aspartate <=> ADP + 4-Phospho-L-aspartate (R00480, EC 2.7.2.4). Catalysed by aspartate kinase: dapG (NZD89_17445), NZD89_19320.
Sulfate => Adenylyl sulfate. ATP + Sulfate <=> Diphosphate + Adenylyl sulfate (R00529, EC 2.7.7.4). Catalysed by sulfate adenylyltransferase: sat (NZD89_22285).
Pyruvate + L-Aspartate 4-semialdehyde => (2S,4S)-4-Hydroxy-2,3,4,5-tetrahydrodipicolinate. L-Aspartate 4-semialdehyde + Pyruvate <=> (2S,4S)-4-Hydroxy-2,3,4,5-tetrahydrodipicolinate + H2O (R10147, EC 4.3.3.7). Catalysed by 4-hydroxy-tetrahydrodipicolinate synthase: dapA (NZD89_17440).
(2S,4S)-4-Hydroxy-2,3,4,5-tetrahydrodipicolinate => 2,3,4,5-Tetrahydrodipicolinate. 2,3,4,5-Tetrahydrodipicolinate + NAD+ + H2O <=> (2S,4S)-4-Hydroxy-2,3,4,5-tetrahydrodipicolinate + NADH + H+ (R04198, EC 1.17.1.8). Catalysed by 4-hydroxy-tetrahydrodipicolinate reductase: dapB (NZD89_14745).
(2S,4S)-4-Hydroxy-2,3,4,5-tetrahydrodipicolinate => 2,3,4,5-Tetrahydrodipicolinate. 2,3,4,5-Tetrahydrodipicolinate + NADP+ + H2O <=> (2S,4S)-4-Hydroxy-2,3,4,5-tetrahydrodipicolinate + NADPH + H+ (R04199, EC 1.17.1.8). Catalysed by 4-hydroxy-tetrahydrodipicolinate reductase: dapB.

[Other genes on the map]
NZD89_17450: aspartate-semialdehyde dehydrogenase [K00133; EC 1.2.1.11]

The pathway described above: Monobactam biosynthesis - Alicyclobacillus fastidiosus
KEGG pathway afas00261
Class: Metabolism > Biosynthesis of other secondary metabolites
